# Cytoskeleton organisation > microfilament network > actin filament protein

Organism: Calamus simplicifolius
Source: MapMan bin assignment (PLAZA 5.0)

Genes assigned to this bin (18):
CALSI_Maker00047003, CALSI_Maker00022375, CALSI_Maker00031830, CALSI_Maker00024045, CALSI_Maker00001727, CALSI_Maker00047370, CALSI_Maker00005752, CALSI_Maker00019442, CALSI_Maker00005156, CALSI_Maker00031258, CALSI_Maker00046092, CALSI_Maker00049749, CALSI_Maker00001658, CALSI_Maker00032548, CALSI_Maker00046088, CALSI_Maker00004604, CALSI_Maker00033580, CALSI_Maker00023625

Identifier: 20.2.1
Parent bin: Cytoskeleton organisation > microfilament network
